L-methionine biosynthesis via de novo pathway in Aquicella lusitana

Class: Amino-acid biosynthesis. Proteins placed by automatic annotation (unreviewed entries).

Sub-pathway: L-homoserine from L-aspartate
Step 1 of 3: aspartate kinase (EC 2.7.2.4). Genes: C8D86_1125 (A0A370GG80)
  L-aspartate + ATP = 4-phospho-L-aspartate + ADP [RHEA:23776]
Step 2 of 3: aspartate-semialdehyde dehydrogenase (EC 1.2.1.11). Genes: asd (C8D86_10678, A0A370GRX3)
  L-aspartate 4-semialdehyde + phosphate + NADP(+) = 4-phospho-L-aspartate + NADPH + H(+) [RHEA:24284]

Sub-pathway: L-methionine from L-homocysteine (MetH route)
Step 1 of 1: methionine synthase (EC 2.1.1.13). Genes: C8D86_10713 (A0A370GN93)
  (6S)-5-methyl-5,6,7,8-tetrahydrofolate + L-homocysteine = (6S)-5,6,7,8-tetrahydrofolate + L-methionine [RHEA:11172]
